Coenzyme metabolism > thiamine pyrophosphate biosynthesis > thiazole biosynthesis > biosynthetic protein (Thi4)
Miscanthus sinensis, MapMan bin assignment (PLAZA 5.0)

Identifier: 7.2.2.1
Parent bin: Coenzyme metabolism > thiamine pyrophosphate biosynthesis > thiazole biosynthesis

Genes assigned to this bin (4):
MisinT322000, Misin04G366400, Misin06G165200, Misin05G173500
